A KEGG organism pathway
Organism: Enterococcus gallinarum (Prokaryotes > Bacteria > Bacilli > Enterococcus)
Projected from a reference pathway through KEGG orthologs, so not all of it need apply to this organism.

## Reaction sequence 1
1. 5-Phospho-alpha-D-ribose 1-diphosphate + L-Glutamine => 5-Phosphoribosylamine. 5-Phosphoribosylamine + Diphosphate + L-Glutamate <=> L-Glutamine + 5-Phospho-alpha-D-ribose 1-diphosphate + H2O (R01072, EC 2.4.2.14). Catalysed by amidophosphoribosyltransferase: AL523_11915.
2. 5-Phosphoribosylamine => 5'-Phosphoribosylglycinamide. ATP + 5-Phosphoribosylamine + Glycine <=> ADP + Orthophosphate + 5'-Phosphoribosylglycinamide (R04144, EC 6.3.4.13). Catalysed by phosphoribosylamine---glycine ligase: AL523_11935.
3. 5'-Phosphoribosylglycinamide => 5'-Phosphoribosyl-N-formylglycinamide. 10-Formyltetrahydrofolate + 5'-Phosphoribosylglycinamide <=> Tetrahydrofolate + 5'-Phosphoribosyl-N-formylglycinamide (R04325, EC 2.1.2.2). Catalysed by phosphoribosylglycinamide formyltransferase 1: AL523_11925.
4. 5'-Phosphoribosyl-N-formylglycinamide => 2-(Formamido)-N1-(5'-phosphoribosyl)acetamidine. ATP + 5'-Phosphoribosyl-N-formylglycinamide + L-Glutamine + H2O <=> ADP + Orthophosphate + 2-(Formamido)-N1-(5'-phosphoribosyl)acetamidine + L-Glutamate (R04463, EC 6.3.5.3). Catalysed by phosphoribosylformylglycinamidine synthase subunit PurS: AL523_11900; phosphoribosylformylglycinamidine synthase subunit PurQ / glutaminase: AL523_11905; phosphoribosylformylglycinamidine synthase subunit PurL: AL523_11910.
5. 2-(Formamido)-N1-(5'-phosphoribosyl)acetamidine => Aminoimidazole ribotide. ATP + 2-(Formamido)-N1-(5'-phosphoribosyl)acetamidine <=> ADP + Orthophosphate + Aminoimidazole ribotide (R04208, EC 6.3.3.1). Catalysed by phosphoribosylformylglycinamidine cyclo-ligase: AL523_11920.
6. Aminoimidazole ribotide => 5-Carboxyamino-1-(5-phospho-D-ribosyl)imidazole. ATP + Aminoimidazole ribotide + HCO3- <=> ADP + Orthophosphate + 5-Carboxyamino-1-(5-phospho-D-ribosyl)imidazole (R07404, EC 6.3.4.18). Catalysed by 5-(carboxyamino)imidazole ribonucleotide synthase: AL523_11870.
7. 5-Carboxyamino-1-(5-phospho-D-ribosyl)imidazole <=> 1-(5-Phospho-D-ribosyl)-5-amino-4-imidazolecarboxylate (R07405, EC 5.4.99.18). Catalysed by 5-(carboxyamino)imidazole ribonucleotide mutase: purE (AL523_11865).
8. 1-(5-Phospho-D-ribosyl)-5-amino-4-imidazolecarboxylate <=> 1-(5'-Phosphoribosyl)-5-amino-4-(N-succinocarboxamide)-imidazole. ATP + 1-(5-Phospho-D-ribosyl)-5-amino-4-imidazolecarboxylate + L-Aspartate <=> ADP + Orthophosphate + 1-(5'-Phosphoribosyl)-5-amino-4-(N-succinocarboxamide)-imidazole (R04591, EC 6.3.2.6). Catalysed by phosphoribosylaminoimidazole-succinocarboxamide synthase: AL523_11895.
9. 1-(5'-Phosphoribosyl)-5-amino-4-(N-succinocarboxamide)-imidazole <=> 1-(5'-Phosphoribosyl)-5-amino-4-imidazolecarboxamide. 1-(5'-Phosphoribosyl)-5-amino-4-(N-succinocarboxamide)-imidazole <=> Fumarate + 1-(5'-Phosphoribosyl)-5-amino-4-imidazolecarboxamide (R04559, EC 4.3.2.2). Catalysed by adenylosuccinate lyase: AL523_11875.
10. 1-(5'-Phosphoribosyl)-5-amino-4-imidazolecarboxamide => 1-(5'-Phosphoribosyl)-5-formamido-4-imidazolecarboxamide. 10-Formyltetrahydrofolate + 1-(5'-Phosphoribosyl)-5-amino-4-imidazolecarboxamide <=> Tetrahydrofolate + 1-(5'-Phosphoribosyl)-5-formamido-4-imidazolecarboxamide (R04560, EC 2.1.2.3). Catalysed by phosphoribosylaminoimidazolecarboxamide formyltransferase / IMP cyclohydrolase: purH (AL523_11930).
11. 1-(5'-Phosphoribosyl)-5-formamido-4-imidazolecarboxamide <=> IMP. IMP + H2O <=> 1-(5'-Phosphoribosyl)-5-formamido-4-imidazolecarboxamide (R01127, EC 3.5.4.10). Catalysed by phosphoribosylaminoimidazolecarboxamide formyltransferase / IMP cyclohydrolase: purH.

## Reaction sequence 2 (genes listed for only part of it)
1. IMP => Xanthosine 5'-phosphate. IMP + NAD+ + H2O <=> Xanthosine 5'-phosphate + NADH + H+ (R01130, EC 1.1.1.205). Catalysed by IMP dehydrogenase: AL523_04940.
2. Xanthosine 5'-phosphate => GMP. ATP + Xanthosine 5'-phosphate + Ammonia <=> AMP + Diphosphate + GMP (R01230, EC 6.3.5.2). Catalysed by GMP synthase (glutamine-hydrolysing): AL523_06260. Alternatively: ATP + Xanthosine 5'-phosphate + L-Glutamine + H2O <=> AMP + Diphosphate + GMP + L-Glutamate (R01231, EC 6.3.5.2). Catalysed by GMP synthase (glutamine-hydrolysing): AL523_06260.
3. GMP <=> GDP. ATP + GMP <=> ADP + GDP (R00332, EC 2.7.4.8). Catalysed by guanylate kinase: AL523_04675.
4. GDP <=> GTP. Reaction R00330. No gene is listed for this step.

## Reaction sequence 3 (genes listed for only part of it)
1. IMP => N6-(1,2-Dicarboxyethyl)-AMP. GTP + IMP + L-Aspartate <=> GDP + Orthophosphate + N6-(1,2-Dicarboxyethyl)-AMP (R01135, EC 6.3.4.4). Catalysed by adenylosuccinate synthase: AL523_05105.
2. N6-(1,2-Dicarboxyethyl)-AMP => AMP. N6-(1,2-Dicarboxyethyl)-AMP <=> Fumarate + AMP (R01083, EC 4.3.2.2). Catalysed by adenylosuccinate lyase: AL523_11875.
3. AMP <=> ADP. ATP + AMP <=> 2 ADP (R00127, EC 2.7.4.3). Catalysed by adenylate kinase: AL523_06495.
4. ADP <=> ATP. Reaction R00331. No gene is listed for this step.

## Reaction sequence 4 (genes listed for only part of it)
1. GMP => Guanosine. Reaction R01227. No gene is listed for this step.
2. Guanosine <=> Guanine. Guanosine + Orthophosphate <=> Guanine + alpha-D-Ribose 1-phosphate (R02147, EC 2.4.2.1). Catalysed by purine-nucleoside phosphorylase: AL523_06320; purine-nucleoside phosphorylase: deoD (AL523_06325).
3. Guanine => Xanthine. Guanine + H2O <=> Xanthine + Ammonia (R01676, EC 3.5.4.3). Catalysed by guanine deaminase: guaD (AL523_01225).
4. Xanthine => Urate. Reaction R02103 or R02107. No gene is listed for this step.

## Further reactions
Adenosine => Inosine. Adenosine + H2O <=> Inosine + Ammonia (R01560, EC 3.5.4.4). Catalysed by adenosine deaminase: add (AL523_00775).
Inosine <=> Hypoxanthine. Inosine + Orthophosphate <=> Hypoxanthine + alpha-D-Ribose 1-phosphate (R01863, EC 2.4.2.1). Catalysed by purine-nucleoside phosphorylase: AL523_06320; purine-nucleoside phosphorylase: deoD.
D-Ribose 5-phosphate => 5-Phospho-alpha-D-ribose 1-diphosphate. ATP + D-Ribose 5-phosphate <=> AMP + 5-Phospho-alpha-D-ribose 1-diphosphate (R01049, EC 2.7.6.1). Catalysed by ribose-phosphate pyrophosphokinase: AL523_04715, AL523_02935.
1-(5'-Phosphoribosyl)-5-amino-4-imidazolecarboxamide <=> 5-Amino-4-imidazolecarboxyamide. 1-(5'-Phosphoribosyl)-5-amino-4-imidazolecarboxamide + Diphosphate <=> 5-Amino-4-imidazolecarboxyamide + 5-Phospho-alpha-D-ribose 1-diphosphate (R04378, EC 2.4.2.7). Catalysed by adenine phosphoribosyltransferase: AL523_13265.
Hypoxanthine => IMP. IMP + Diphosphate <=> Hypoxanthine + 5-Phospho-alpha-D-ribose 1-diphosphate (R01132, EC 2.4.2.8). Catalysed by hypoxanthine phosphoribosyltransferase: hpt (AL523_03525).
Adenine <=> Deoxyadenosine. Deoxyadenosine + Orthophosphate <=> Adenine + 2-Deoxy-D-ribose 1-phosphate (R02557, EC 2.4.2.1). Catalysed by purine-nucleoside phosphorylase: AL523_06320; purine-nucleoside phosphorylase: deoD.
dAMP <=> dADP. ATP + dAMP <=> ADP + dADP (R01547, EC 2.7.4.3). Catalysed by adenylate kinase: AL523_06495.
Deoxyadenosine => Deoxyinosine. Deoxyadenosine + H2O <=> Deoxyinosine + Ammonia (R02556, EC 3.5.4.4). Catalysed by adenosine deaminase: add.
Deoxyinosine <=> Hypoxanthine. Deoxyinosine + Orthophosphate <=> Hypoxanthine + 2-Deoxy-D-ribose 1-phosphate (R02748, EC 2.4.2.1). Catalysed by purine-nucleoside phosphorylase: AL523_06320; purine-nucleoside phosphorylase: deoD.
AMP <=> Adenine. AMP + Diphosphate <=> Adenine + 5-Phospho-alpha-D-ribose 1-diphosphate (R00190, EC 2.4.2.7). Catalysed by adenine phosphoribosyltransferase: AL523_13265.
Adenosine <=> Adenine. Adenosine + Orthophosphate <=> Adenine + alpha-D-Ribose 1-phosphate (R01561, EC 2.4.2.1). Catalysed by purine-nucleoside phosphorylase: AL523_06320; purine-nucleoside phosphorylase: deoD.
Xanthine => Xanthosine 5'-phosphate. Xanthosine 5'-phosphate + Diphosphate <=> Xanthine + 5-Phospho-alpha-D-ribose 1-diphosphate (R02142, EC 2.4.2.22, 2.4.2.8). Catalysed by hypoxanthine phosphoribosyltransferase: hpt; xanthine phosphoribosyltransferase: AL523_11855.
Xanthosine <=> Xanthine. Xanthosine + Orthophosphate <=> Xanthine + alpha-D-Ribose 1-phosphate (R02297, EC 2.4.2.1). Catalysed by purine-nucleoside phosphorylase: AL523_06320; purine-nucleoside phosphorylase: deoD.
Allantoate => (S)-Ureidoglycine. Allantoate + H2O <=> (S)-Ureidoglycine + Ammonia + CO2 (R02423, EC 3.5.3.9). Catalysed by allantoate deiminase: AL523_00075.
(S)-Ureidoglycine => (S)-Ureidoglycolate. (S)-Ureidoglycine + H2O <=> (S)-Ureidoglycolate + Ammonia (R05554, EC 3.5.3.26). Catalysed by (S)-ureidoglycine aminohydrolase: AL523_00070.
(S)-Ureidoglycolate => Oxalureate. (S)-Ureidoglycolate + NAD+ <=> Oxalureate + NADH + H+ (R02935, EC 1.1.1.350). Catalysed by ureidoglycolate dehydrogenase (NAD+): allD (AL523_00065), allD (AL523_17300).
Carbamoyl phosphate => HCO3- + Ammonia. ATP + Ammonia + HCO3- <=> ADP + Carbamoyl phosphate + H2O (R00150, EC 2.7.2.2). Catalysed by carbamate kinase: arcC (AL523_00045), arcC (AL523_03625), arcC (AL523_17310).
(S)-Ureidoglycolate => Oxalureate. (S)-Ureidoglycolate + NADP+ <=> Oxalureate + NADPH + H+ (R02936, EC 1.1.1.154). Catalysed by ureidoglycolate dehydrogenase (NAD+): allD.
(S)-Ureidoglycine => Glycine + Oxalureate. (S)-Ureidoglycine + Glyoxylate <=> Glycine + Oxalureate (R10908, EC 2.6.1.112). Catalysed by (S)-ureidoglycine---glyoxylate transaminase: AL523_00035.
ADP => dADP. dADP + Thioredoxin disulfide + H2O <=> Thioredoxin + ADP (R02017, EC 1.17.4.1). Catalysed by ribonucleoside-diphosphate reductase alpha chain: AL523_08615, AL523_08950; ribonucleoside-diphosphate reductase beta chain: AL523_08610.
3',5'-Cyclic AMP => AMP. 3',5'-Cyclic AMP + H2O <=> AMP (R00191, EC 3.1.4.53). Catalysed by 3',5'-cyclic-AMP phosphodiesterase: AL523_03690.
ATP => dATP. ATP + Formate <=> dATP + CO2 + H2O (R11634, EC 1.1.98.6). Catalysed by ribonucleoside-triphosphate reductase (formate): AL523_11465.
GMP => IMP. IMP + Ammonia + NADP+ <=> GMP + NADPH + H+ (R01134, EC 1.7.1.7). Catalysed by GMP reductase: guaC (AL523_11945).
Guanine => GMP. GMP + Diphosphate <=> Guanine + 5-Phospho-alpha-D-ribose 1-diphosphate (R01229, EC 2.4.2.22, 2.4.2.8). Catalysed by hypoxanthine phosphoribosyltransferase: hpt; xanthine phosphoribosyltransferase: AL523_11855.
GDP => dGDP. dGDP + Thioredoxin disulfide + H2O <=> GDP + Thioredoxin (R02019, EC 1.17.4.1). Catalysed by ribonucleoside-diphosphate reductase alpha chain: AL523_08615, AL523_08950; ribonucleoside-diphosphate reductase beta chain: AL523_08610.
dGMP <=> dGDP. ATP + dGMP <=> ADP + dGDP (R02090, EC 2.7.4.8). Catalysed by guanylate kinase: AL523_04675.
N6-Succino-2-amino-2'-deoxyadenylate => dZMP. N6-Succino-2-amino-2'-deoxyadenylate <=> dZMP + Fumarate (R12851, EC 4.3.2.2). Catalysed by adenylosuccinate lyase: AL523_11875.
dZMP => dZDP. dZMP + ATP <=> dZDP + ADP (R12852, EC 2.7.4.8). Catalysed by guanylate kinase: AL523_04675.
Deoxyguanosine <=> Guanine. Deoxyguanosine + Orthophosphate <=> Guanine + 2-Deoxy-D-ribose 1-phosphate (R01969, EC 2.4.2.1). Catalysed by purine-nucleoside phosphorylase: AL523_06320; purine-nucleoside phosphorylase: deoD.
GTP => Guanosine 3'-diphosphate 5'-triphosphate. ATP + GTP <=> AMP + Guanosine 3'-diphosphate 5'-triphosphate (R00429, EC 2.7.6.5). Catalysed by GTP diphosphokinase / guanosine-3',5'-bis(diphosphate) 3'-diphosphatase: AL523_03100; GTP pyrophosphokinase: AL523_11190.
Guanosine 3',5'-bis(diphosphate) <=> GDP. Guanosine 3',5'-bis(diphosphate) + H2O <=> GDP + Diphosphate (R00336, EC 3.1.7.2). Catalysed by GTP diphosphokinase / guanosine-3',5'-bis(diphosphate) 3'-diphosphatase: AL523_03100.
GTP => dGTP. GTP + Formate <=> dGTP + CO2 + H2O (R11633, EC 1.1.98.6). Catalysed by ribonucleoside-triphosphate reductase (formate): AL523_11465.
ADP-ribose => D-Ribose 5-phosphate. ADP-ribose + H2O <=> AMP + D-Ribose 5-phosphate (R01054, EC 3.6.1.13, 3.6.1.-). Catalysed by ADP-ribose diphosphatase: AL523_02995.
alpha-D-Ribose 1-phosphate <=> D-Ribose 5-phosphate (R01057, EC 5.4.2.2, 5.4.2.7). Catalysed by phosphoglucomutase: AL523_14950; phosphopentomutase: deoB (AL523_06315).
2',3'-Cyclic AMP => 3'-AMP. 2',3'-Cyclic AMP + H2O <=> 3'-AMP (R03537, EC 3.1.4.16). Catalysed by 2',3'-cyclic-nucleotide 2'-phosphodiesterase / 3'-nucleotidase: AL523_02500; 2',3'-cyclic-nucleotide 2'-phosphodiesterase: AL523_06790.
3'-AMP => Adenosine. 3'-AMP + H2O <=> Adenosine + Orthophosphate (R01562, EC 3.1.3.6). Catalysed by 2',3'-cyclic-nucleotide 2'-phosphodiesterase / 3'-nucleotidase: AL523_02500.
2',3'-Cyclic GMP => Guanosine 3'-phosphate. 2',3'-Cyclic GMP + H2O <=> Guanosine 3'-phosphate (R05135, EC 3.1.4.16). Catalysed by 2',3'-cyclic-nucleotide 2'-phosphodiesterase / 3'-nucleotidase: AL523_02500; 2',3'-cyclic-nucleotide 2'-phosphodiesterase: AL523_06790.
Guanosine 3'-phosphate => Guanosine. Guanosine 3'-phosphate + H2O <=> Guanosine + Orthophosphate (R02148, EC 3.1.3.6). Catalysed by 2',3'-cyclic-nucleotide 2'-phosphodiesterase / 3'-nucleotidase: AL523_02500.

This pathway is Purine metabolism - Enterococcus gallinarum.
KEGG pathway ega00230
Class: Metabolism > Nucleotide metabolism

## Modules complete in this genome
De novo purine biosynthesis, PRPP + glutamine => IMP (M00048)
PRPP biosynthesis, ribose-5P => PRPP (M00005)
